Organism: Spirodela polyrhiza
Source: MapMan bin assignment (MapMan store resource 545)

Genes assigned to this bin (1):
- spipo7g0016100

MapMan bin: Protein biosynthesis > organelle machinery > plastidial ribosome biogenesis > large ribosomal subunit proteome > component uL6c
Identifier: 17.6.2.2.6
Parent bin: Protein biosynthesis > organelle machinery > plastidial ribosome biogenesis > large ribosomal subunit proteome
